# Pyrimidine metabolism - Alteromonas macleodii English Channel 673
KEGG pathway amg00240
Organism: Alteromonas macleodii English Channel 673 (Prokaryotes > Bacteria > other Gammaproteobacteria > Alteromonas)
Derived from the reference map by orthology, which does not show that the pathway is active here.
Class: Metabolism > Nucleotide metabolism

## Pyrimidine ribonucleotide biosynthesis, UMP => UDP/UTP,CDP/CTP (module M00052, complete in this genome)
1) UMP <=> UDP. ATP + UMP <=> ADP + UDP (R00158, EC 2.7.4.22). Catalysed by uridylate kinase: pyrH (AMEC673_04570).
2) UDP <=> UTP. ATP + UDP <=> ADP + UTP (R00156, EC 2.7.4.6). Catalysed by nucleoside-diphosphate kinase: AMEC673_13155.
3) UTP => CTP. ATP + UTP + Ammonia <=> ADP + Orthophosphate + CTP (R00571, EC 6.3.4.2). Catalysed by CTP synthase: pyrG (AMEC673_04315). Alternatively: ATP + UTP + L-Glutamine + H2O <=> ADP + Orthophosphate + CTP + L-Glutamate (R00573, EC 6.3.4.2). Catalysed by CTP synthase: pyrG.
4) CTP <=> CDP. ATP + CDP <=> ADP + CTP (R00570, EC 2.7.4.6). Catalysed by nucleoside-diphosphate kinase: AMEC673_13155.

## Pyrimidine degradation, uracil => 3-hydroxypropanoate (module M00939, complete in this genome)
1) Uracil => (Z)-3-Ureidoacrylate peracid. Uracil + Reduced FMN + Oxygen <=> (Z)-3-Ureidoacrylate peracid + FMN (R09936, EC 1.14.99.46). Catalysed by pyrimidine oxygenase: AMEC673_16435; flavin reductase: AMEC673_16410.
2) (Z)-3-Ureidoacrylate peracid => (Z)-3-Peroxyaminoacrylate. (Z)-3-Ureidoacrylate peracid + H2O <=> (Z)-3-Peroxyaminoacrylate + Carbamate (R09947, EC 3.5.1.110). Catalysed by ureidoacrylate peracid hydrolase: AMEC673_16430.
3) (Z)-3-Peroxyaminoacrylate <=> Aminoacrylate (R09982). Catalysed by aminoacrylate peracid reductase: AMEC673_16425.
4) Aminoacrylate => 3-Oxopropanoate. Aminoacrylate + H2O <=> 3-Oxopropanoate + Ammonia (R09983, EC 3.5.1.-). Catalysed by aminoacrylate hydrolase: AMEC673_16420.
5) 3-Oxopropanoate => 3-Hydroxypropanoate. 3-Hydroxypropanoate + NADP+ <=> 3-Oxopropanoate + NADPH + H+ (R09289, EC 1.1.1.-). Catalysed by 3-hydroxypropanoate dehydrogenase: AMEC673_16415.

## Deoxyribonucleotide biosynthesis, ADP/GDP/CDP/UDP => dATP/dGTP/dCTP/dUTP (module M00053, complete in this genome)
1) ADP => dADP. dADP + Thioredoxin disulfide + H2O <=> Thioredoxin + ADP (R02017, EC 1.17.4.1). Catalysed by ribonucleoside-diphosphate reductase alpha chain: AMEC673_10445; ribonucleoside-diphosphate reductase beta chain: nrdB (AMEC673_10450).
2) dADP => dATP. ATP + dADP <=> ADP + dATP (R01137, EC 2.7.4.6). Catalysed by nucleoside-diphosphate kinase: AMEC673_13155.
3) New starting compound: GDP => dGDP. dGDP + Thioredoxin disulfide + H2O <=> GDP + Thioredoxin (R02019, EC 1.17.4.1). Catalysed by ribonucleoside-diphosphate reductase alpha chain: AMEC673_10445; ribonucleoside-diphosphate reductase beta chain: nrdB.
4) dGDP => dGTP. ATP + dGDP <=> ADP + dGTP (R01857, EC 2.7.4.6). Catalysed by nucleoside-diphosphate kinase: AMEC673_13155.
5) New starting compound: CDP => dCDP. dCDP + Thioredoxin disulfide + H2O <=> Thioredoxin + CDP (R02024, EC 1.17.4.1). Catalysed by ribonucleoside-diphosphate reductase alpha chain: AMEC673_10445; ribonucleoside-diphosphate reductase beta chain: nrdB.
6) dCDP <=> dCTP. ATP + dCDP <=> ADP + dCTP (R02326, EC 2.7.4.6). Catalysed by nucleoside-diphosphate kinase: AMEC673_13155.
7) New starting compound: UDP => dUDP. dUDP + Thioredoxin disulfide + H2O <=> Thioredoxin + UDP (R02018, EC 1.17.4.1). Catalysed by ribonucleoside-diphosphate reductase alpha chain: AMEC673_10445; ribonucleoside-diphosphate reductase beta chain: nrdB.
8) dUDP <=> dUTP. ATP + dUDP <=> ADP + dUTP (R02331, EC 2.7.4.6). Catalysed by nucleoside-diphosphate kinase: AMEC673_13155.

## De novo pyrimidine biosynthesis, glutamine (+ PRPP) => UMP (module M00051, partly present)
1) L-Glutamine => Carbamoyl phosphate. 2 ATP + L-Glutamine + HCO3- + H2O <=> 2 ADP + Orthophosphate + L-Glutamate + Carbamoyl phosphate (R00575, EC 6.3.5.5). Catalysed by carbamoyl-phosphate synthase large subunit: carB (AMEC673_06730); carbamoyl-phosphate synthase small subunit: AMEC673_06725.
2) Carbamoyl phosphate => N-Carbamoyl-L-aspartate. Carbamoyl phosphate + L-Aspartate <=> Orthophosphate + N-Carbamoyl-L-aspartate (R01397, EC 2.1.3.2). Catalysed by aspartate carbamoyltransferase catalytic subunit: AMEC673_01655.
3) N-Carbamoyl-L-aspartate <=> (S)-Dihydroorotate. (S)-Dihydroorotate + H2O <=> N-Carbamoyl-L-aspartate (R01993, EC 3.5.2.3). Catalysed by dihydroorotase: AMEC673_08145, AMEC673_17745.
4) (S)-Dihydroorotate <=> Orotate. (S)-Dihydroorotate + Quinone <=> Orotate + Hydroquinone (R01868, EC 1.3.5.2). Catalysed by dihydroorotate dehydrogenase: AMEC673_09885.
5) Orotate + 5-Phospho-alpha-D-ribose 1-diphosphate <=> Orotidine 5'-phosphate. Orotidine 5'-phosphate + Diphosphate <=> Orotate + 5-Phospho-alpha-D-ribose 1-diphosphate (R01870, EC 2.4.2.10). Catalysed by orotate phosphoribosyltransferase: pyrE (AMEC673_19400).
6) Orotidine 5'-phosphate => UMP. Orotidine 5'-phosphate <=> UMP + CO2 (R00965, EC 4.1.1.23). Catalysed by orotidine-5'-phosphate decarboxylase: AMEC673_10385.

## Pyrimidine deoxyribonucleotide biosynthesis, UDP => dTTP (module M00938, partly present)
1) UDP => dUDP. Reaction R02018 (AMEC673_10445, nrdB), as in step 7 of module M00053.
2) dUDP <=> dUTP. Reaction R02331 (AMEC673_13155), as in step 8 of module M00053.
3) dUTP => dUMP. Reaction R02100. No gene is listed for this step.
4) dUMP => dTMP. dUMP + 5,10-Methylenetetrahydrofolate <=> Dihydrofolate + dTMP (R02101, EC 2.1.1.45). Catalysed by thymidylate synthase: AMEC673_00380, AMEC673_02720.
5) dTMP => dTDP. ATP + dTMP <=> ADP + dTDP (R02094, EC 2.7.4.9). Catalysed by dTMP kinase: AMEC673_08025.
6) dTDP <=> dTTP. ATP + dTDP <=> ADP + dTTP (R02093, EC 2.7.4.6). Catalysed by nucleoside-diphosphate kinase: AMEC673_13155.

## Further reactions
* Uracil => UMP. UMP + Diphosphate <=> Uracil + 5-Phospho-alpha-D-ribose 1-diphosphate (R00966, EC 2.4.2.9). Catalysed by uracil phosphoribosyltransferase: upp (AMEC673_13655).
* UMP => Uridine. UMP + H2O <=> Uridine + Orthophosphate (R00963, EC 3.1.3.5). Catalysed by 5'-nucleotidase / UDP-sugar diphosphatase: AMEC673_03025.
* Uridine => UMP. ATP + Uridine <=> ADP + UMP (R00964, EC 2.7.1.48). Catalysed by uridine kinase: AMEC673_16585.
* UMP => Uracil. UMP + H2O <=> Uracil + D-Ribose 5-phosphate (R12955, EC 3.2.2.10). Catalysed by pyrimidine/purine-5'-nucleotide nucleosidase: AMEC673_04485.
* Uridine => UMP. UTP + Uridine <=> UDP + UMP (R00967). Catalysed by uridine kinase: AMEC673_16585.
* Uridine => UMP. GTP + Uridine <=> GDP + UMP (R00968, EC 2.7.1.48). Catalysed by uridine kinase: AMEC673_16585.
* Uridine => UMP. ITP + Uridine <=> IDP + UMP (R00970). Catalysed by uridine kinase: AMEC673_16585.
* Uridine <=> Uracil. Uridine + Orthophosphate <=> Uracil + alpha-D-Ribose 1-phosphate (R01876, EC 2.4.2.2). Catalysed by purine/pyrimidine-nucleoside phosphorylase: AMEC673_05090.
* Uridine => UMP. dGTP + Uridine <=> dGDP + UMP (R01880). Catalysed by uridine kinase: AMEC673_16585.
* Uridine => UMP. dTTP + Uridine <=> dTDP + UMP (R02097). Catalysed by uridine kinase: AMEC673_16585.
* Uridine => UMP. dCTP + Uridine <=> dCDP + UMP (R02327). Catalysed by uridine kinase: AMEC673_16585.
* Uridine => UMP. dUTP + Uridine <=> dUDP + UMP (R02332). Catalysed by uridine kinase: AMEC673_16585.
* dUMP => dUDP. ATP + dUMP <=> ADP + dUDP (R02098, EC 2.7.4.9). Catalysed by dTMP kinase: AMEC673_08025.
* dUMP => Deoxyuridine. dUMP + H2O <=> Deoxyuridine + Orthophosphate (R02102, EC 3.1.3.5, 3.1.3.89). Catalysed by 5'-deoxynucleotidase: AMEC673_11015; 5'-nucleotidase / UDP-sugar diphosphatase: AMEC673_03025.
* Deoxyuridine => dUMP. ATP + Deoxyuridine <=> ADP + dUMP (R02099, EC 2.7.1.21). Catalysed by thymidine kinase: AMEC673_13635.
* dTMP => Thymidine. dTMP + H2O <=> Thymidine + Orthophosphate (R01569, EC 3.1.3.5, 3.1.3.89). Catalysed by 5'-deoxynucleotidase: AMEC673_11015; 5'-nucleotidase / UDP-sugar diphosphatase: AMEC673_03025.
* Thymidine => dTMP. ATP + Thymidine <=> ADP + dTMP (R01567, EC 2.7.1.21). Catalysed by thymidine kinase: AMEC673_13635.
* dTMP => Thymine. dTMP + H2O <=> Thymine + 2-Deoxy-D-ribose 1-phosphate (R12956, EC 3.2.2.10). Catalysed by pyrimidine/purine-5'-nucleotide nucleosidase: AMEC673_04485.
* Thymidine <=> Thymine + 2-Deoxy-D-ribose 1-phosphate. Thymidine + Orthophosphate <=> Thymine + 2-Deoxy-D-ribose 1-phosphate (R01570, EC 2.4.2.2). Catalysed by purine/pyrimidine-nucleoside phosphorylase: AMEC673_05090.
* dTTP => dTMP. dTTP + H2O <=> dTMP + Diphosphate (R11323, EC 3.6.1.9, 3.6.1.-). Catalysed by nucleoside triphosphate diphosphatase: AMEC673_03460; nucleoside triphosphate pyrophosphatase: AMEC673_01110.
* Ureidoacrylate => Aminoacrylate + Carbamate. Ureidoacrylate + H2O <=> Aminoacrylate + Carbamate (R09980, EC 3.5.1.110). Catalysed by ureidoacrylate peracid hydrolase: AMEC673_16430.
* UTP => UMP. UTP + H2O <=> UMP + Diphosphate (R00662, EC 3.6.1.9, 3.6.1.-). Catalysed by nucleoside triphosphate diphosphatase: AMEC673_03460; nucleoside triphosphate pyrophosphatase: AMEC673_01110; UTP pyrophosphatase: AMEC673_06225.
* CTP => CMP. CTP + H2O <=> CMP + Diphosphate (R00515, EC 3.6.1.9, 3.6.1.-). Catalysed by nucleoside triphosphate diphosphatase: AMEC673_03460; nucleoside triphosphate pyrophosphatase: AMEC673_01110.
* CMP => Cytosine. CMP + H2O <=> Cytosine + D-Ribose 5-phosphate (R00510, EC 3.2.2.10). Catalysed by pyrimidine/purine-5'-nucleotide nucleosidase: AMEC673_04485.
* Cytosine <=> Cytidine. Cytidine + Orthophosphate <=> Cytosine + alpha-D-Ribose 1-phosphate (R02296, EC 2.4.2.2). Catalysed by purine/pyrimidine-nucleoside phosphorylase: AMEC673_05090.
* Cytidine => CMP. ATP + Cytidine <=> ADP + CMP (R00513, EC 2.7.1.48). Catalysed by uridine kinase: AMEC673_16585.
* CMP => Cytidine. CMP + H2O <=> Cytidine + Orthophosphate (R00511, EC 3.1.3.5). Catalysed by 5'-nucleotidase / UDP-sugar diphosphatase: AMEC673_03025.
* Cytidine => CMP. UTP + Cytidine <=> UDP + CMP (R00516). Catalysed by uridine kinase: AMEC673_16585.
* CMP <=> CDP. ATP + CMP <=> ADP + CDP (R00512, EC 2.7.4.25). Catalysed by CMP/dCMP kinase: AMEC673_10415.
* dCMP => Deoxycytidine. dCMP + H2O <=> Deoxycytidine + Orthophosphate (R01664, EC 3.1.3.5, 3.1.3.89). Catalysed by 5'-deoxynucleotidase: AMEC673_11015; 5'-nucleotidase / UDP-sugar diphosphatase: AMEC673_03025.
* dCMP <=> dCDP. ATP + dCMP <=> ADP + dCDP (R01665, EC 2.7.4.25). Catalysed by CMP/dCMP kinase: AMEC673_10415.
* 2'-Deoxy-5-hydroxymethylcytidine-5'-diphosphate => 2'-Deoxy-5-hydroxymethylcytidine-5'-triphosphate. 2'-Deoxy-5-hydroxymethylcytidine-5'-diphosphate + ATP <=> 2'-Deoxy-5-hydroxymethylcytidine-5'-triphosphate + ADP (R00139, EC 2.7.4.6). Catalysed by nucleoside-diphosphate kinase: AMEC673_13155.
* Deoxycytidine => Deoxyuridine. Deoxycytidine + H2O <=> Deoxyuridine + Ammonia (R02485, EC 3.5.4.5). Catalysed by cytidine deaminase: AMEC673_09285.
* dCTP => dUTP. dCTP + H2O <=> dUTP + Ammonia (R02325, EC 3.5.4.13). Catalysed by dCTP deaminase: dcd (AMEC673_11825).
* Cytidine => CMP. GTP + Cytidine <=> GDP + CMP (R00517, EC 2.7.1.48). Catalysed by uridine kinase: AMEC673_16585.
* Cytidine => CMP. dATP + Cytidine <=> dADP + CMP (R01548). Catalysed by uridine kinase: AMEC673_16585.
* Cytidine => Uridine. Cytidine + H2O <=> Uridine + Ammonia (R01878, EC 3.5.4.5). Catalysed by cytidine deaminase: AMEC673_09285.
* Cytidine => CMP. dGTP + Cytidine <=> dGDP + CMP (R02091). Catalysed by uridine kinase: AMEC673_16585.
* Cytidine => CMP. dCTP + Cytidine <=> dCDP + CMP (R02371). Catalysed by uridine kinase: AMEC673_16585.
* Cytidine => CMP. dUTP + Cytidine <=> dUDP + CMP (R02372). Catalysed by uridine kinase: AMEC673_16585.

## Compounds on the reference map, across all species
UDP; DNA; RNA; CMP; CTP; L-Glutamine; UTP; Urea; beta-Alanine; UMP; Uracil; CDP; 5-Phospho-alpha-D-ribose 1-diphosphate; Carbamoyl phosphate; Thymine; Thymidine; 3-Oxopropanoate; dCMP; Orotate; Uridine; (S)-Dihydroorotate; dTDP; dTMP; dUMP; Cytosine; Malonate; 5,6-Dihydrouracil; N-Carbamoyl-L-aspartate; dCTP; dTTP; dUTP; Cytidine; Deoxyuridine; 2-Deoxy-D-ribose 1-phosphate; dCDP; Barbiturate; Deoxycytidine; 3',5'-Cyclic CMP; 3-Hydroxypropanoate; Orotidine 5'-phosphate; Pseudouridine 5'-phosphate; (R)-3-Amino-2-methylpropanoate; dUDP; 3'-UMP; Carbamate; Pseudouridine; Methylmalonate; 2',3'-Cyclic CMP; 2',3'-Cyclic UMP; 5-Methylcytosine; 3-Ureidopropionate; 5-Hydroxymethyldeoxycytidylate; 5-Methylbarbiturate; 3'-CMP; P1,P4-Bis(5'-uridyl) tetraphosphate; 2'-Deoxy-5-hydroxymethylcytidine-5'-diphosphate; 2'-Deoxy-5-hydroxymethylcytidine-5'-triphosphate; 3-Oxo-3-ureidopropanoate; (Z)-3-Ureidoacrylate peracid; (Z)-3-Peroxyaminoacrylate; Aminoacrylate; Ureidoacrylate; 3-Oxo-3-ureidoisobutyrate; (R)-5,6-Dihydrothymine; (R)-3-Ureidoisobutyrate; 3',5'-Cyclic UMP

## Modules complete in this genome
* Pyrimidine ribonucleotide biosynthesis, UMP => UDP/UTP,CDP/CTP (M00052)
* Deoxyribonucleotide biosynthesis, ADP/GDP/CDP/UDP => dATP/dGTP/dCTP/dUTP (M00053)
* Pyrimidine degradation, uracil => 3-hydroxypropanoate (M00939)

## Related pathways
* Pentose phosphate pathway; Arginine biosynthesis; Alanine, aspartate and glutamate metabolism; Valine, leucine and isoleucine degradation; beta-Alanine metabolism
